Organism: Phaeoacremonium minimum UCRPA7. Proteins placed by automatic annotation (unreviewed entries).

Member: UDP-N-acetylglucosamine--dolichyl-phosphate N-acetylglucosaminephosphotransferase (EC 2.7.8.15). Genes: UCRPA7_6872 (R8BEE1)
  a di-trans,poly-cis-dolichyl phosphate + UDP-N-acetyl-alpha-D-glucosamine = an N-acetyl-alpha-D-glucosaminyl-diphospho-di-trans,poly-cis-dolichol + UMP [RHEA:13289]
Member: dolichyldiphosphatase (EC 3.6.1.43). Genes: UCRPA7_3070 (R8BQ94)
  a di-trans,poly-cis-dolichyl diphosphate + H2O = a di-trans,poly-cis-dolichyl phosphate + phosphate + H(+) [RHEA:14385]
Member: dolichyl-phosphate-mannose--protein mannosyltransferase (EC 2.4.1.109). Genes: UCRPA7_7654 (R8BBX8), UCRPA7_6305 (R8BFT8), UCRPA7_5104 (R8BJC1)
  a di-trans,poly-cis-dolichyl beta-D-mannosyl phosphate + L-seryl-[protein] = 3-O-(alpha-D-mannosyl)-L-seryl-[protein] + a di-trans,poly-cis-dolichyl phosphate + H(+) [RHEA:17377]
  a di-trans,poly-cis-dolichyl beta-D-mannosyl phosphate + L-threonyl-[protein] = 3-O-(alpha-D-mannosyl)-L-threonyl-[protein] + a di-trans,poly-cis-dolichyl phosphate + H(+) [RHEA:53396]
Member: dolichyl-phosphate beta-D-mannosyltransferase (EC 2.4.1.83). Genes: UCRPA7_3617 (R8BNH5)
  a di-trans,poly-cis-dolichyl phosphate + GDP-alpha-D-mannose = a di-trans,poly-cis-dolichyl beta-D-mannosyl phosphate + GDP [RHEA:21184]
Member: dolichyl-diphosphooligosaccharide--protein glycotransferase (EC 2.4.99.18). Genes: UCRPA7_7192 (R8BDA8)
  a di-trans,poly-cis-dolichyl diphosphooligosaccharide + L-asparaginyl-[protein] = N(4)-(oligosaccharide-(1->4)-N-acetyl-beta-D-glucosaminyl-(1->4)-N-acetyl-beta-D-glucosaminyl)-L-asparaginyl-[protein] + a di-trans,poly-cis-dolichyl diphosphate + H(+) [RHEA:22980]
Member: GDP-Man:Man2GlcNAc2-PP-dolichol alpha-1,6-mannosyltransferase (EC 2.4.1.257); GDP-Man:Man1GlcNAc2-PP-dolichol alpha-1,3-mannosyltransferase (EC 2.4.1.132). Genes: UCRPA7_8209 (R8BAI4)
  an alpha-D-Man-(1->3)-beta-D-Man-(1->4)-beta-D-GlcNAc-(1->4)-alpha-D-GlcNAc-diphospho-di-trans,poly-cis-dolichol + GDP-alpha-D-mannose = an alpha-D-Man-(1->3)-[alpha-D-Man-(1->6)]-beta-D-Man-(1->4)-beta-D-GlcNAc-(1->4)-alpha-D-GlcNAc-diphospho-di-trans,poly-cis-dolichol + GDP + H(+) [RHEA:29519]
  a beta-D-Man-(1->4)-beta-D-GlcNAc-(1->4)-alpha-D-GlcNAc-diphospho-di-trans,poly-cis-dolichol + GDP-alpha-D-mannose = an alpha-D-Man-(1->3)-beta-D-Man-(1->4)-beta-D-GlcNAc-(1->4)-alpha-D-GlcNAc-diphospho-di-trans,poly-cis-dolichol + GDP + H(+) [RHEA:29515]
Member: GDP-Man:Man3GlcNAc2-PP-dolichol alpha-1,2-mannosyltransferase (EC 2.4.1.131). Genes: UCRPA7_845 (R8BW44)
  an alpha-D-Man-(1->3)-[alpha-D-Man-(1->6)]-beta-D-Man-(1->4)-beta-D-GlcNAc-(1->4)-alpha-D-GlcNAc-diphospho-di-trans,poly-cis-dolichol + 2 GDP-alpha-D-mannose = an alpha-D-Man-(1->2)-alpha-D-Man-(1->2)-alpha-D-Man-(1->3)-[alpha-D-Man-(1->6)]-beta-D-Man-(1->4)-beta-D-GlcNAc-(1->4)-alpha-D-GlcNAc-diphospho-di-trans,poly-cis-dolichol + 2 GDP + 2 H(+) [RHEA:29523]
Member: dolichyl-P-Man:Man5GlcNAc2-PP-dolichol alpha-1,3-mannosyltransferase (EC 2.4.1.258). Genes: UCRPA7_8118 (R8BAU8)
  an alpha-D-Man-(1->2)-alpha-D-Man-(1->2)-alpha-D-Man-(1->3)-[alpha-D-Man-(1->6)]-beta-D-Man-(1->4)-beta-D-GlcNAc-(1->4)-alpha-D-GlcNAc-diphospho-di-trans,poly-cis-dolichol + a di-trans,poly-cis-dolichyl beta-D-mannosyl phosphate = an alpha-D-Man-(1->2)-alpha-D-Man-(1->2)-alpha-D-Man-(1->3)-[alpha-D-Man-(1->3)-alpha-D-Man-(1->6)]-beta-D-Man-(1->4)-beta-D-GlcNAc-(1->4)-alpha-D-GlcNAc-diphospho-di-trans,poly-cis-dolichol + a di-trans,poly-cis-dolichyl phosphate + H(+) [RHEA:29527]
Member: dolichyl-P-Man:Man7GlcNAc2-PP-dolichol alpha-1,6-mannosyltransferase (EC 2.4.1.260). Genes: UCRPA7_6503 (R8BF79)
  an alpha-D-Man-(1->2)-alpha-D-Man-(1->2)-alpha-D-Man-(1->3)-[alpha-D-Man-(1->2)-alpha-D-Man-(1->3)-alpha-D-Man-(1->6)]-beta-D-Man-(1->4)-beta-D-GlcNAc-(1->4)-alpha-D-GlcNAc-diphospho-di-trans,poly-cis-dolichol + a di-trans,poly-cis-dolichyl beta-D-mannosyl phosphate = an alpha-D-Man-(1->2)-alpha-D-Man-(1->2)-alpha-D-Man-(1->3)-[alpha-D-Man-(1->2)-alpha-D-Man-(1->3)-[alpha-D-Man-(1->6)]-alpha-D-Man-(1->6)]-beta-D-Man-(1->4)-beta-D-GlcNAc-(1->4)-alpha-D-GlcNAc-diphospho-di-trans,poly-cis-dolichol + a di-trans,poly-cis-dolichyl phosphate + H(+) [RHEA:29535]
Member: dolichyl-P-Glc:Glc2Man9GlcNAc2-PP-dolichol alpha-1,2-glucosyltransferase (EC 2.4.1.256). Genes: UCRPA7_3311 (R8BP97)
  an alpha-D-Glc-(1->3)-alpha-D-Glc-(1->3)-alpha-D-Man-(1->2)-alpha-D-Man-(1->2)-alpha-D-Man-(1->3)-[alpha-D-Man-(1->2)-alpha-D-Man-(1->3)-[alpha-D-Man-(1->2)-alpha-D-Man-(1->6)]-alpha-D-Man-(1->6)]-beta-D-Man-(1->4)-beta-D-GlcNAc-(1->4)-alpha-D-GlcNAc-diphospho-di-trans,poly-cis-dolichol + a di-trans,poly-cis-dolichyl beta-D-glucosyl phosphate = a alpha-D-Glc-(1->2)-alpha-D-Glc-(1->3)-alpha-D-Glc-(1->3)-alpha-D-Man-(1->2)-alpha-D-Man-(1->2)-alpha-D-Man-(1->3)-[alpha-D-Man-(1->2)-alpha-D-Man-(1->3)-[alpha-D-Man-(1->2)-alpha-D-Man-(1->6)]-alpha-D-Man-(1->6)]-beta-D-Man-(1->4)-beta-D-GlcNAc-(1->4)-alpha-D-GlcNAc-diphospho-di-trans,poly-cis-dolichol + a di-trans,poly-cis-dolichyl phosphate + H(+) [RHEA:29543]
Member: dolichyl-P-Glc:Glc1Man9GlcNAc2-PP-dolichol alpha-1,3-glucosyltransferase (EC 2.4.1.265). Genes: UCRPA7_6369 (R8BFJ9)
  an alpha-D-Glc-(1->3)-alpha-D-Man-(1->2)-alpha-D-Man-(1->2)-alpha-D-Man-(1->3)-[alpha-D-Man-(1->2)-alpha-D-Man-(1->3)-[alpha-D-Man-(1->2)-alpha-D-Man-(1->6)]-alpha-D-Man-(1->6)]-beta-D-Man-(1->4)-beta-D-GlcNAc-(1->4)-alpha-D-GlcNAc-diphospho-di-trans,poly-cis-dolichol + a di-trans,poly-cis-dolichyl beta-D-glucosyl phosphate = an alpha-D-Glc-(1->3)-alpha-D-Glc-(1->3)-alpha-D-Man-(1->2)-alpha-D-Man-(1->2)-alpha-D-Man-(1->3)-[alpha-D-Man-(1->2)-alpha-D-Man-(1->3)-[alpha-D-Man-(1->2)-alpha-D-Man-(1->6)]-alpha-D-Man-(1->6)]-beta-D-Man-(1->4)-beta-D-GlcNAc-(1->4)-alpha-D-GlcNAc-diphospho-di-trans,poly-cis-dolichol + a di-trans,poly-cis-dolichyl phosphate + H(+) [RHEA:31307]
Member: mannosyl-oligosaccharide 1,2-alpha-mannosidase (EC 3.2.1.113). Genes: UCRPA7_4697 (R8BKK9), UCRPA7_1844 (R8BTN0)
  N(4)-(alpha-D-Man-(1->2)-alpha-D-Man-(1->2)-alpha-D-Man-(1->3)-[alpha-D-Man-(1->2)-alpha-D-Man-(1->3)-[alpha-D-Man-(1->2)-alpha-D-Man-(1->6)]-alpha-D-Man-(1->6)]-beta-D-Man-(1->4)-beta-D-GlcNAc-(1->4)-beta-D-GlcNAc)-L-asparaginyl-[protein] (N-glucan mannose isomer 9A1,2,3B1,2,3) + 4 H2O = N(4)-(alpha-D-Man-(1->3)-[alpha-D-Man-(1->3)-[alpha-D-Man-(1->6)]-alpha-D-Man-(1->6)]-beta-D-Man-(1->4)-beta-D-GlcNAc-(1->4)-beta-D-GlcNAc)-L-asparaginyl-[protein] (N-glucan mannose isomer 5A1,2) + 4 beta-D-mannose [RHEA:56008]
  N(4)-(alpha-D-Man-(1->2)-alpha-D-Man-(1->2)-alpha-D-Man-(1->3)-[alpha-D-Man-(1->3)-[alpha-D-Man-(1->2)-alpha-D-Man-(1->6)]-alpha-D-Man-(1->6)]-beta-D-Man-(1->4)-beta-D-GlcNAc-(1->4)-beta-D-GlcNAc)-L-asparaginyl-[protein] (N-glucan mannose isomer 8A1,2,3B1,3) + 3 H2O = N(4)-(alpha-D-Man-(1->3)-[alpha-D-Man-(1->3)-[alpha-D-Man-(1->6)]-alpha-D-Man-(1->6)]-beta-D-Man-(1->4)-beta-D-GlcNAc-(1->4)-beta-D-GlcNAc)-L-asparaginyl-[protein] (N-glucan mannose isomer 5A1,2) + 3 beta-D-mannose [RHEA:56028]
Member: mannosyl-oligosaccharide 1,2-alpha-mannosidase (EC 3.2.1.113). Genes: UCRPA7_7249 (R8BDC2)
  N(4)-(alpha-D-Man-(1->2)-alpha-D-Man-(1->2)-alpha-D-Man-(1->3)-[alpha-D-Man-(1->3)-[alpha-D-Man-(1->2)-alpha-D-Man-(1->6)]-alpha-D-Man-(1->6)]-beta-D-Man-(1->4)-beta-D-GlcNAc-(1->4)-beta-D-GlcNAc)-L-asparaginyl-[protein] (N-glucan mannose isomer 8A1,2,3B1,3) + 3 H2O = N(4)-(alpha-D-Man-(1->3)-[alpha-D-Man-(1->3)-[alpha-D-Man-(1->6)]-alpha-D-Man-(1->6)]-beta-D-Man-(1->4)-beta-D-GlcNAc-(1->4)-beta-D-GlcNAc)-L-asparaginyl-[protein] (N-glucan mannose isomer 5A1,2) + 3 beta-D-mannose [RHEA:56028]
  N(4)-(alpha-D-Man-(1->2)-alpha-D-Man-(1->2)-alpha-D-Man-(1->3)-[alpha-D-Man-(1->2)-alpha-D-Man-(1->3)-[alpha-D-Man-(1->2)-alpha-D-Man-(1->6)]-alpha-D-Man-(1->6)]-beta-D-Man-(1->4)-beta-D-GlcNAc-(1->4)-beta-D-GlcNAc)-L-asparaginyl-[protein] (N-glucan mannose isomer 9A1,2,3B1,2,3) + 4 H2O = N(4)-(alpha-D-Man-(1->3)-[alpha-D-Man-(1->3)-[alpha-D-Man-(1->6)]-alpha-D-Man-(1->6)]-beta-D-Man-(1->4)-beta-D-GlcNAc-(1->4)-beta-D-GlcNAc)-L-asparaginyl-[protein] (N-glucan mannose isomer 5A1,2) + 4 beta-D-mannose [RHEA:56008]
Other members. Genes: UCRPA7_8379 (R8BA04), UCRPA7_8046 (R8BAZ9), UCRPA7_7002 (R8BEE5), UCRPA7_6743 (R8BEM7), UCRPA7_6586 (R8BF93), UCRPA7_6490 (R8BFD1), UCRPA7_6132 (R8BGB9), UCRPA7_6171 (R8BGC3), UCRPA7_5214 (R8BJ17), UCRPA7_4896 (R8BK44), UCRPA7_3666 (R8BN97), UCRPA7_2945 (R8BQG7), UCRPA7_1233 (R8BV69), UCRPA7_1109 (R8BVG8)

Pathway: protein glycosylation (protein modification) in Phaeoacremonium minimum UCRPA7.
